5-methoxycarbonylmethyl-2-thiouridine-tRNA biosynthesis in Dinoponera quadriceps

Class: tRNA modification. Proteins placed by automatic annotation (unreviewed entries).

Member: tRNA carboxymethyluridine synthase (EC 2.3.1.311). Genes: LOC106746410 (A0A6P3XJ75)
  uridine(34) in tRNA + acetyl-CoA + S-adenosyl-L-methionine + H2O = 5-(carboxymethyl)uridine(34) in tRNA + 5'-deoxyadenosine + L-methionine + CoA + 2 H(+) [RHEA:61020]
Other members. Genes: LOC106741211 (A0A6P3WQT8), LOC106742623 (A0A6P3WZA2), LOC106743262 (A0A6P3X204), LOC106746624 (A0A6P3XK98), LOC106746814 (A0A6P3XMZ1), LOC106747779 (A0A6P3XRZ7), LOC106747760 (A0A6P3XSC0), LOC106748857 (A0A6P3XYT8), LOC106749747 (A0A6P3Y3V6)
